Organism: Tessaracoccus antarcticus. Proteins placed by automatic annotation (unreviewed entries).

Sub-pathway: L-valine from pyruvate
Step 1 of 4: acetolactate synthase (EC 2.2.1.6). Genes: EAX62_12865 (A0A3M0G1Y3), ilvN (EAX62_12860, A0A3M0G1Z4)
  2 pyruvate + H(+) = (2S)-2-acetolactate + CO2 [RHEA:25249]
Step 2 of 4: ketol-acid reductoisomerase (NADP(+)) (EC 1.1.1.86); ketol-acid reductoisomerase [NAD(P)(+)] (EC 1.1.1.383). Genes: ilvC (EAX62_12855, A0A3M0GCX0)
  (2R)-2,3-dihydroxy-3-methylbutanoate + NADP(+) = (2S)-2-acetolactate + NADPH + H(+) [RHEA:22068]
  (2R,3R)-2,3-dihydroxy-3-methylpentanoate + NADP(+) = (S)-2-ethyl-2-hydroxy-3-oxobutanoate + NADPH + H(+) [RHEA:13493]
Step 3 of 4: dihydroxy-acid dehydratase (EC 4.2.1.9). Genes: ilvD (EAX62_12410, A0A3M0G488)
  (2R)-2,3-dihydroxy-3-methylbutanoate = 3-methyl-2-oxobutanoate + H2O [RHEA:24809]
  (2R,3R)-2,3-dihydroxy-3-methylpentanoate = (S)-3-methyl-2-oxopentanoate + H2O [RHEA:27694]
Step 3 of 4: dihydroxy-acid dehydratase (EC 4.2.1.9). Genes: ilvD (EAX62_01340, A0A3M0G8U3)
  (2R,3R)-2,3-dihydroxy-3-methylpentanoate = (S)-3-methyl-2-oxopentanoate + H2O [RHEA:27694]
  (2R)-2,3-dihydroxy-3-methylbutanoate = 3-methyl-2-oxobutanoate + H2O [RHEA:24809]
Step 4 of 4: branched-chain-amino-acid transaminase (EC 2.6.1.42). Genes: EAX62_03180 (A0A3M0GKH6)
  L-valine + 2-oxoglutarate = 3-methyl-2-oxobutanoate + L-glutamate [RHEA:24813]
  L-leucine + 2-oxoglutarate = 4-methyl-2-oxopentanoate + L-glutamate [RHEA:18321]
  L-isoleucine + 2-oxoglutarate = (S)-3-methyl-2-oxopentanoate + L-glutamate [RHEA:24801]

Pathway: L-valine biosynthesis (amino-acid biosynthesis) in Tessaracoccus antarcticus.
